4-aminobutanoate degradation in Cinara cedri

Class: Amino-acid degradation. Proteins placed by automatic annotation (unreviewed entries).

Member: succinate-semialdehyde dehydrogenase (NAD(+)) (EC 1.2.1.24); succinate-semialdehyde dehydrogenase [NAD(P)(+)] (EC 1.2.1.16). Genes: CINCED_3A024757 (A0A5E4NPZ0)
  succinate semialdehyde + NAD(+) + H2O = succinate + NADH + 2 H(+) [RHEA:13217]
